Organism: Methylocella silvestris BL2, genome GCF_000021745.1 (Alphaproteobacteria); 16 of 20 orthologous groups of one pathway present.

- PurF, Glutamine phosphoribosylpyrophosphate amidotransferase (COG0034; EC 2.4.2.14): MSIL_RS02095 (WP_012589457.1, 491 aa)
  5-phospho-beta-D-ribosylamine + L-glutamate + diphosphate = 5-phospho-alpha-D-ribose 1-diphosphate + L-glutamine + H2O
- PurD, Phosphoribosylamine-glycine ligase (COG0151; EC 6.3.4.13): MSIL_RS14595 (WP_041369251.1, 432 aa)
  5-phospho-beta-D-ribosylamine + glycine + ATP = N(1)-(5-phospho-beta-D-ribosyl)glycinamide + ADP + phosphate + H(+)
- PurN, Folate-dependent phosphoribosylglycinamide formyltransferase (COG0299; EC 2.1.2.2): MSIL_RS04980 (WP_012590003.1, 218 aa)
  N(1)-(5-phospho-beta-D-ribosyl)glycinamide + (6R)-10-formyltetrahydrofolate = N(2)-formyl-N(1)-(5-phospho-beta-D-ribosyl)glycinamide + (6S)-5,6,7,8-tetrahydrofolate + H(+)
- PurL1, Phosphoribosylformylglycinamidine (FGAM) synthase, synthetase domain (COG0046; EC 6.3.5.3): MSIL_RS06100 (WP_012590223.1, 735 aa)
  N(2)-formyl-N(1)-(5-phospho-beta-D-ribosyl)glycinamide + L-glutamine + ATP + H2O = 2-formamido-N(1)-(5-O-phospho-beta-D-ribosyl)acetamidine + L-glutamate + ADP + phosphate + H(+)
- PurL2, Phosphoribosylformylglycinamidine (FGAM) synthase, glutamine amidotransferase domain (COG0047; EC 6.3.5.3): MSIL_RS06085 (WP_012590220.1, 231 aa)
  N(2)-formyl-N(1)-(5-phospho-beta-D-ribosyl)glycinamide + L-glutamine + ATP + H2O = 2-formamido-N(1)-(5-O-phospho-beta-D-ribosyl)acetamidine + L-glutamate + ADP + phosphate + H(+)
- PurS, Phosphoribosylformylglycinamidine (FGAM) synthase, PurS subunit (COG1828; EC 6.3.5.3): MSIL_RS06080 (WP_012590219.1, 79 aa)
  N(2)-formyl-N(1)-(5-phospho-beta-D-ribosyl)glycinamide + L-glutamine + ATP + H2O = 2-formamido-N(1)-(5-O-phospho-beta-D-ribosyl)acetamidine + L-glutamate + ADP + phosphate + H(+)
- PurM, Phosphoribosylaminoimidazole (AIR) synthetase (COG0150; EC 6.3.3.1): MSIL_RS04975 (WP_012590002.1, 353 aa)
  2-formamido-N(1)-(5-O-phospho-beta-D-ribosyl)acetamidine + ATP = 5-amino-1-(5-phospho-beta-D-ribosyl)imidazole + ADP + phosphate + H(+)
- PurK, Phosphoribosylaminoimidazole carboxylase (NCAIR synthetase) (COG0026; EC 6.3.4.18): MSIL_RS11695 (WP_012591289.1, 366 aa)
  5-amino-1-(5-phospho-beta-D-ribosyl)imidazole + hydrogencarbonate + ATP = 5-carboxyamino-1-(5-phospho-D-ribosyl)imidazole + ADP + phosphate + 2 H(+)
- PurE, Phosphoribosylcarboxyaminoimidazole (NCAIR) mutase (COG0041; EC 5.4.99.18): MSIL_RS11700 (WP_041369023.1, 154 aa)
  5-carboxyamino-1-(5-phospho-D-ribosyl)imidazole + H(+) = 5-amino-1-(5-phospho-D-ribosyl)imidazole-4-carboxylate
- PurC, Phosphoribosylaminoimidazole-succinocarboxamide (SAICAR) synthase (COG0152; EC 6.3.2.6): MSIL_RS06075 (WP_012590218.1, 264 aa), MSIL_RS15450 (WP_012592009.1, 330 aa)
  5-amino-1-(5-phospho-D-ribosyl)imidazole-4-carboxylate + L-aspartate + ATP = (2S)-2-[5-amino-1-(5-phospho-beta-D-ribosyl)imidazole-4-carboxamido]succinate + ADP + phosphate + 2 H(+)
- PurB, Adenylosuccinate lyase (COG0015; EC 4.3.2.2): MSIL_RS05640 (WP_012590134.1, 435 aa)
  (1) N(6)-(1,2-dicarboxyethyl)-AMP = fumarate + AMP. (2) (2S)-2-[5-amino-1-(5-phospho-beta-D-ribosyl)imidazole-4-carboxamido]succinate = 5-amino-1-(5-phospho-beta-D-ribosyl)imidazole-4-carboxamide + fumarate
- PurH, Phosphoribosylaminoimidazolecarboxamide formyltransferase (AICAR transformylase) (COG0138; EC 2.1.2.3): MSIL_RS08005 (WP_012590591.1, 530 aa)
  (6R)-10-formyltetrahydrofolate + 5-amino-1-(5-phospho-beta-D-ribosyl)imidazole-4-carboxamide = 5-formamido-1-(5-phospho-D-ribosyl)imidazole-4-carboxamide + (6S)-5,6,7,8-tetrahydrofolate
- PurA, Adenylosuccinate synthase (COG0104; EC 6.3.4.4): MSIL_RS05200 (WP_012590046.1, 431 aa)
  IMP + L-aspartate + GTP = N(6)-(1,2-dicarboxyethyl)-AMP + GDP + phosphate + 2 H(+)
- GuaB, IMP dehydrogenase/GMP reductase (COG0516; EC 1.1.1.205): MSIL_RS06795 (WP_012590363.1, 496 aa)
  IMP + NAD(+) + H2O = XMP + NADH + H(+)
- GuaA1, GMP synthase, glutamine amidotransferase domain (COG0518; EC 6.3.5.2): MSIL_RS01925 (WP_012589424.1, 534 aa), MSIL_RS09205 (WP_012590820.1, 247 aa), MSIL_RS09390 (WP_012590857.1, 259 aa)
  XMP + L-glutamine + ATP + H2O = GMP + L-glutamate + AMP + diphosphate + 2 H(+)
- GuaA2, GMP synthase, PP-ATPase domain/subunit (COG0519; EC 6.3.5.2): MSIL_RS01925 (WP_012589424.1, 534 aa)
  XMP + L-glutamine + ATP + H2O = GMP + L-glutamate + AMP + diphosphate + 2 H(+)
Not found in this genome: PurT (COG0027), PurU (COG0788), PurP (COG1759), PurO (COG3363)

Pathway or system: Purine biosynthesis.
